Pathway: Tropane, piperidine and pyridine alkaloid biosynthesis - Chlorella variabilis
KEGG pathway cvr00960
Organism: Chlorella variabilis (Eukaryotes > Plants > Green algae > Trebouxiophyceae)
Projected from a reference pathway through KEGG orthologs, so not all of it need apply to this organism.
Class: Metabolism > Biosynthesis of other secondary metabolites

## Reactions
  Cadaverine => 5-Aminopentanal. Cadaverine + H2O + Oxygen <=> 5-Aminopentanal + Ammonia + Hydrogen peroxide (R06740, EC 1.4.3.21). Catalysed by primary-amine oxidase: CHLNCDRAFT_18415, CHLNCDRAFT_58054.
  L-Phenylalanine <=> Phenylpyruvate. L-Phenylalanine + 2-Oxoglutarate <=> Phenylpyruvate + L-Glutamate (R00694, EC 2.6.1.1, 2.6.1.9). Catalysed by aspartate aminotransferase, chloroplastic: CHLNCDRAFT_137913; histidinol-phosphate aminotransferase: CHLNCDRAFT_49237; aspartate aminotransferase, cytoplasmic: CHLNCDRAFT_59799; bifunctional aspartate aminotransferase and glutamate/aspartate-prephenate aminotransferase: CHLNCDRAFT_48481.
  N-Methylputrescine => 1-Methylpyrrolinium. N-Methylputrescine + Oxygen + H+ <=> 1-Methylpyrrolinium + Hydrogen peroxide + Ammonia (R04027, EC 1.4.3.21). Catalysed by primary-amine oxidase: CHLNCDRAFT_18415, CHLNCDRAFT_58054.
  Tropinone => Tropine. Tropine + NADP+ <=> Tropinone + NADPH + H+ (R02832, EC 1.1.1.206). Catalysed by tropinone reductase I: CHLNCDRAFT_24333, CHLNCDRAFT_48821.
